Propanoyl-CoA degradation in Ramlibacter agri

Class: Metabolic intermediate metabolism. Proteins placed by automatic annotation (unreviewed entries).

Sub-pathway: succinyl-CoA from propanoyl-CoA
Step 1 of 3: propionyl-CoA carboxylase (EC 6.4.1.3). Genes: HHL11_18870 (A0A848HE22)
  propanoyl-CoA + hydrogencarbonate + ATP = (S)-methylmalonyl-CoA + ADP + phosphate + H(+) [RHEA:23720]
